Organism: Campylobacter geochelonis. Proteins placed by automatic annotation (unreviewed entries).

Member: glycine hydroxymethyltransferase (EC 2.1.2.1). Genes: glyA (ERS672216_00831, A0A128EPI0)
  (6R)-5,10-methylene-5,6,7,8-tetrahydrofolate + glycine + H2O = (6S)-5,6,7,8-tetrahydrofolate + L-serine [RHEA:15481]
Member: methenyltetrahydrofolate cyclohydrolase (EC 3.5.4.9); methylenetetrahydrofolate dehydrogenase (NADP(+)) (EC 1.5.1.5). Genes: folD (ERS672216_01892, A0A128ESA9)
  (6R)-5,10-methenyltetrahydrofolate + H2O = (6R)-10-formyltetrahydrofolate + H(+) [RHEA:23700]
  (6R)-5,10-methylene-5,6,7,8-tetrahydrofolate + NADP(+) = (6R)-5,10-methenyltetrahydrofolate + NADPH [RHEA:22812]
Other members. Genes: ERS672216_00076 (A0A128ECP5)

Pathway: tetrahydrofolate interconversion (one-carbon metabolism) in Campylobacter geochelonis.
